A KEGG organism pathway
Organism: Pseudomonas fulva (Prokaryotes > Bacteria > other Gammaproteobacteria > Pseudomonas)
Derived from the reference map by orthology, which does not show that the pathway is active here.

## Reaction sequence 1
1. D-Fructose 6-phosphate + D-Glyceraldehyde 3-phosphate <=> D-Erythrose 4-phosphate + D-Xylulose 5-phosphate (R01067, EC 2.2.1.1). Catalysed by transketolase: Psefu_0344, Psefu_3757, Psefu_3758.
2. D-Erythrose 4-phosphate + D-Fructose 6-phosphate <=> Sedoheptulose 7-phosphate + D-Glyceraldehyde 3-phosphate. Sedoheptulose 7-phosphate + D-Glyceraldehyde 3-phosphate <=> D-Erythrose 4-phosphate + D-Fructose 6-phosphate (R08575, EC 2.2.1.2). Catalysed by transaldolase: Psefu_2113.
3. Sedoheptulose 7-phosphate + D-Glyceraldehyde 3-phosphate <=> D-Ribose 5-phosphate + D-Xylulose 5-phosphate (R01641, EC 2.2.1.1). Catalysed by transketolase: Psefu_0344, Psefu_3757, Psefu_3758.
4. D-Xylulose 5-phosphate <=> D-Ribulose 5-phosphate. D-Ribulose 5-phosphate <=> D-Xylulose 5-phosphate (R01529, EC 5.1.3.1). Catalysed by ribulose-phosphate 3-epimerase: Psefu_3929.
5. D-Ribulose 5-phosphate <=> D-Ribose 5-phosphate. D-Ribose 5-phosphate <=> D-Ribulose 5-phosphate (R01056, EC 5.3.1.6). Catalysed by ribose 5-phosphate isomerase A: Psefu_4288.

## Reaction sequence 2
1. beta-D-Glucose 6-phosphate => D-Glucono-1,5-lactone 6-phosphate. beta-D-Glucose 6-phosphate + NADP+ <=> D-Glucono-1,5-lactone 6-phosphate + NADPH + H+ (R02736, EC 1.1.1.363, 1.1.1.49). Catalysed by glucose-6-phosphate 1-dehydrogenase: Psefu_2069, Psefu_4462.
2. D-Glucono-1,5-lactone 6-phosphate => 6-Phospho-D-gluconate. D-Glucono-1,5-lactone 6-phosphate + H2O <=> 6-Phospho-D-gluconate (R02035, EC 3.1.1.31). Catalysed by 6-phosphogluconolactonase: Psefu_2070; 6-phosphogluconolactonase: Psefu_0877.
3. 6-Phospho-D-gluconate => 2-Dehydro-3-deoxy-6-phospho-D-gluconate. 6-Phospho-D-gluconate <=> 2-Dehydro-3-deoxy-6-phospho-D-gluconate + H2O (R02036, EC 4.2.1.12). Catalysed by phosphogluconate dehydratase: Psefu_2058.
4. 2-Dehydro-3-deoxy-6-phospho-D-gluconate <=> D-Glyceraldehyde 3-phosphate + Pyruvate (R05605, EC 4.1.2.14). Catalysed by 2-dehydro-3-deoxyphosphogluconate aldolase / (4S)-4-hydroxy-2-oxoglutarate aldolase: Psefu_2071.

## Reaction sequence 3 (genes listed for only part of it)
1. beta-D-Glucose 6-phosphate => D-Glucono-1,5-lactone 6-phosphate. Reaction R02736 (Psefu_2069, Psefu_4462), as in step 1 of reaction sequence 2. Alternatively: beta-D-Glucose 6-phosphate + NAD+ <=> D-Glucono-1,5-lactone 6-phosphate + NADH + H+ (R10907, EC 1.1.1.363). Catalysed by glucose-6-phosphate 1-dehydrogenase: Psefu_2069, Psefu_4462.
2. D-Glucono-1,5-lactone 6-phosphate => 6-Phospho-D-gluconate. Reaction R02035 (Psefu_2070, Psefu_0877), as in step 2 of reaction sequence 2.
3. 6-Phospho-D-gluconate => D-Ribulose 5-phosphate. Reaction R01528 or R10221. No gene is listed for this step.
4. D-Ribulose 5-phosphate <=> D-Xylulose 5-phosphate. Reaction R01529 (Psefu_3929), as in step 4 of reaction sequence 1.
5. From the product of step 3: D-Ribulose 5-phosphate <=> D-Ribose 5-phosphate. Reaction R01056 (Psefu_4288), as in step 5 of reaction sequence 1.
6. D-Ribose 5-phosphate + D-Xylulose 5-phosphate <=> Sedoheptulose 7-phosphate + D-Glyceraldehyde 3-phosphate. Reaction R01641 (Psefu_0344, Psefu_3757, Psefu_3758), as in step 3 of reaction sequence 1.
7. Sedoheptulose 7-phosphate + D-Glyceraldehyde 3-phosphate <=> D-Erythrose 4-phosphate + D-Fructose 6-phosphate. Reaction R08575 (Psefu_2113), as in step 2 of reaction sequence 1.
8. D-Erythrose 4-phosphate + D-Xylulose 5-phosphate <=> D-Fructose 6-phosphate + D-Glyceraldehyde 3-phosphate. Reaction R01067 (Psefu_0344, Psefu_3757, Psefu_3758), as in step 1 of reaction sequence 1.
9. D-Fructose 6-phosphate <=> alpha-D-Glucose 6-phosphate. alpha-D-Glucose 6-phosphate <=> D-Fructose 6-phosphate (R13199, EC 5.3.1.9). Catalysed by glucose-6-phosphate isomerase: Psefu_0953, Psefu_4331.
10. alpha-D-Glucose 6-phosphate <=> beta-D-Glucose 6-phosphate (R02739, EC 5.3.1.9). Catalysed by glucose-6-phosphate isomerase: Psefu_0953, Psefu_4331.

## Further reactions
D-Fructose 1,6-bisphosphate <=> D-Glyceraldehyde 3-phosphate. D-Fructose 1,6-bisphosphate <=> Glycerone phosphate + D-Glyceraldehyde 3-phosphate (R01068, EC 4.1.2.13). Catalysed by fructose-bisphosphate aldolase, class II: Psefu_0349.
D-Ribose 5-phosphate <=> 5-Phospho-alpha-D-ribose 1-diphosphate. ATP + D-Ribose 5-phosphate <=> AMP + 5-Phospho-alpha-D-ribose 1-diphosphate (R01049, EC 2.7.6.1). Catalysed by ribose-phosphate pyrophosphokinase: Psefu_0921.
D-Fructose 1,6-bisphosphate => D-Fructose 6-phosphate. D-Fructose 1,6-bisphosphate + H2O <=> D-Fructose 6-phosphate + Orthophosphate (R00762, EC 3.1.3.11). Catalysed by fructose-1,6-bisphosphatase I: Psefu_3877.
alpha-D-Glucose 6-phosphate <=> beta-D-Fructose 6-phosphate (R02740, EC 5.3.1.9). Catalysed by glucose-6-phosphate isomerase: Psefu_0953, Psefu_4331.
D-Gluconic acid => 6-Phospho-D-gluconate. ATP + D-Gluconic acid <=> ADP + 6-Phospho-D-gluconate (R01737, EC 2.7.1.12). Catalysed by gluconokinase: Psefu_2363.
D-Gluconic acid => 2-Keto-D-gluconic acid. D-Gluconic acid + FAD <=> 2-Keto-D-gluconic acid + FADH2 (R01741, EC 1.1.99.3). Catalysed by gluconate 2-dehydrogenase alpha chain: Psefu_0559; gluconate 2-dehydrogenase gamma chain: Psefu_0560.
D-Glucono-1,5-lactone => D-Gluconic acid. D-Glucono-1,5-lactone + H2O <=> D-Gluconic acid (R01519, EC 3.1.1.17). Catalysed by gluconolactonase: Psefu_1766.
D-Ribose <=> D-Ribose 5-phosphate. ATP + D-Ribose <=> ADP + D-Ribose 5-phosphate (R01051, EC 2.7.1.15). Catalysed by ribokinase: Psefu_1738.
alpha-D-Ribose 1-phosphate <=> D-Ribose 5-phosphate (R01057, EC 5.4.2.2). Catalysed by phosphoglucomutase: Psefu_1802; phosphomannomutase / phosphoglucomutase: Psefu_4306.
beta-D-Glucose <=> D-Glucono-1,5-lactone. beta-D-Glucose + NAD+ <=> D-Glucono-1,5-lactone + NADH + H+ (R01520, EC 1.1.1.47). Catalysed by glucose 1-dehydrogenase: Psefu_3139.
beta-D-Glucose <=> D-Glucono-1,5-lactone. beta-D-Glucose + NADP+ <=> D-Glucono-1,5-lactone + NADPH + H+ (R01521, EC 1.1.1.47). Catalysed by glucose 1-dehydrogenase: Psefu_3139.
2-Amino-2-deoxy-D-gluconate => 2-Dehydro-3-deoxy-D-gluconate. 2-Amino-2-deoxy-D-gluconate <=> 2-Dehydro-3-deoxy-D-gluconate + Ammonia (R01544, EC 4.3.1.9). Catalysed by glucosaminate ammonia-lyase: Psefu_3370.
Deoxyribose <=> 2-Deoxy-D-ribose 5-phosphate. 2-Deoxy-D-ribose 5-phosphate + ADP <=> Deoxyribose + ATP (R02750, EC 2.7.1.15). Catalysed by ribokinase: Psefu_1738.
D-Glucose => D-Glucono-1,5-lactone. D-Glucose + Ubiquinone <=> D-Glucono-1,5-lactone + Ubiquinol (R06620, EC 1.1.5.2). Catalysed by quinoprotein glucose dehydrogenase: Psefu_3780.
D-Ribose 1,5-bisphosphate => 5-Phospho-alpha-D-ribose 1-diphosphate. D-Ribose 1,5-bisphosphate + ATP <=> 5-Phospho-alpha-D-ribose 1-diphosphate + ADP (R06836, EC 2.7.4.23). Catalysed by ribose 1,5-bisphosphokinase: Psefu_3120.

This pathway is Pentose phosphate pathway - Pseudomonas fulva.
KEGG pathway pfv00030
Class: Metabolism > Carbohydrate metabolism

The pentose phosphate pathway is a process of glucose turnover that produces NADPH as reducing equivalents and pentoses as essential parts of nucleotides. There are two different phases in the pathway. One is irreversible oxidative phase in which glucose-6P is converted to ribulose-5P by oxidative decarboxylation, and NADPH is generated. The other is reversible non-oxidative phase in which phosphorylated sugars are interconverted to generate xylulose-5P, ribulose-5P, and ribose-5P. Phosphoribosyl pyrophosphate (PRPP) formed from ribose-5P is an activated compound used in the biosynthesis of histidine and purine/pyrimidine nucleotides. This pathway map also shows the Entner-Doudoroff pathway where 6-P-gluconate is dehydrated and then cleaved into pyruvate and glyceraldehyde-3P.

## Modules complete in this genome
PRPP biosynthesis, ribose-5P => PRPP (M00005)
Pentose phosphate pathway, non-oxidative phase, fructose-6P => ribose-5P (M00007)
Entner-Doudoroff pathway, glucose-6P => glyceraldehyde-3P + pyruvate (M00008)
